Organism: Gimesia algae. Proteins placed by automatic annotation (unreviewed entries).

Sub-pathway: 1-deoxy-D-xylulose 5-phosphate from D-glyceraldehyde 3-phosphate and pyruvate
Step 1 of 1: 1-deoxy-D-xylulose-5-phosphate synthase (EC 2.2.1.7). Genes: dxs_1 (Pan161_22300, A0A517VC45)
  D-glyceraldehyde 3-phosphate + pyruvate + H(+) = 1-deoxy-D-xylulose 5-phosphate + CO2 [RHEA:12605]

Pathway: 1-deoxy-D-xylulose 5-phosphate biosynthesis (metabolic intermediate biosynthesis) in Gimesia algae.
